Butanoate metabolism in unclassified Ruminococcaceae (metagenomic species pangenome msp_0444)
Subsystem of Gut microbiome atlas model msp_0444, a genome-scale metabolic model of unclassified Ruminococcaceae (metagenomic species pangenome msp_0444). It holds 7 reactions.
The model file names no subsystems; reactions are grouped by the subsystem or pathway that their identifiers have in BiGG, VMH, KEGG or MetaCyc, so a group may be only a fragment of its pathway.

- NAD + CoA + Butanal -> NADH + H+ + Butyryl-CoA in the cytosol. butyraldehyde:NAD+ oxidoreductase (CoA-acetylating) (EC 1.2.1.10, 1.2.1.57), no gene assigned.
- NADH + H+ + 4-Oxobutanoate -> NAD + 4-Hydroxybutanoate in the cytosol. 4-Hydroxybutanoate:NAD+ oxidoreductase (EC 1.1.1.61), no gene assigned.
- Acetyl-CoA + 4-Hydroxybutanoate <-> Acetate + 4-Hydroxybutyryl-CoA in the cytosol. acetyl-CoA: 4-hydroxybutanoate CoA transferase (EC 2.8.3.-), no gene assigned.
- 4-Hydroxybutyryl-CoA <-> H2O + 3-Butenoyl-CoA in the cytosol. 4-hydroxybutyryl-CoA dehydratase (EC 4.2.1.120), no gene assigned.
- 3-Butenoyl-CoA <-> Crotonyl-CoA in the cytosol. Vinylacetyl-CoA delta3-delta2-isomerase (EC 5.3.3.3), no gene assigned.
- NAD + BDOH <-> NADH + H+ + ACTN in the cytosol. (R,R)-Butane-2,3-diol:NAD+ oxidoreductase (EC 1.1.1.4), no gene assigned.
- NADH + H+ + ACTN -> NAD + (S,S)-2,3-Butanediol in the cytosol. (S,S)-Butane-2,3-diol:NAD+ oxidoreductase (EC 1.1.1.76), no gene assigned.